# Biosynthesis of ansamycins - Streptomyces albireticuli
KEGG pathway salj01051
Organism: Streptomyces albireticuli (Prokaryotes > Bacteria > Actinomycetota > Streptomyces)
Projected from a reference pathway through KEGG orthologs, so not all of it need apply to this organism.
Class: Metabolism > Metabolism of terpenoids and polyketides

[Reactions]
- Aminofructose 6-phosphate => Iminoerythrose 4-phosphate. Aminofructose 6-phosphate + D-Ribose 5-phosphate <=> Iminoerythrose 4-phosphate + Sedoheptulose 7-phosphate (R06590, EC 2.2.1.1). Catalysed by transketolase: SMD11_5101, SMD11_6703, SMD11_6704.

[Other genes on the map]
- paaH (SMD11_1670): putative dehydrogenase [K16024]
- SMD11_1671: putative acyl carrier protein [K16025]
- SMD11_1672: putative dehydrogenase [K16026; EC 1.2.99.11]
- SMD11_1673: putative methoxymalonate biosynthesis protein [K16027]
- SMD11_1646: putative O-methyltransferase [K16028]
